Ubiquinone and other terpenoid-quinone biosynthesis - Nautilia profundicola
KEGG pathway nam00130
Organism: Nautilia profundicola (Prokaryotes > Bacteria > Campylobacterota > Nautilia)
Derived from the reference map by orthology, which does not show that the pathway is active here.
Class: Metabolism > Metabolism of cofactors and vitamins

Menaquinone biosynthesis, modified futalosine pathway (module M00931, complete in this genome)
Step 1: Chorismate => 3-[(1-Carboxyvinyl)oxy]benzoate. Chorismate <=> 3-[(1-Carboxyvinyl)oxy]benzoate + H2O (R10666, EC 4.2.1.151). Catalysed by chorismate dehydratase: NAMH_0101.
Step 2: 3-[(1-Carboxyvinyl)oxy]benzoate => 6-Amino-6-deoxyfutalosine. S-Adenosyl-L-methionine + 3-[(1-Carboxyvinyl)oxy]benzoate + H2O <=> 6-Amino-6-deoxyfutalosine + L-Methionine + HCO3- (R10667, EC 2.5.1.120). Catalysed by aminodeoxyfutalosine synthase: NAMH_1275.
Step 3: 6-Amino-6-deoxyfutalosine => Dehypoxanthine futalosine. 6-Amino-6-deoxyfutalosine + H2O <=> Dehypoxanthine futalosine + Adenine (R10668, EC 3.2.2.30). Catalysed by adenosylhomocysteine/aminodeoxyfutalosine nucleosidase: mtnN (NAMH_0333).
Step 4: Dehypoxanthine futalosine => Cyclic dehypoxanthine futalosine. Dehypoxanthine futalosine + S-Adenosyl-L-methionine <=> Cyclic dehypoxanthine futalosine + 5'-Deoxyadenosine + L-Methionine (R08588, EC 1.21.98.1). Catalysed by cyclic dehypoxanthinyl futalosine synthase: NAMH_0893.
Step 5: Cyclic dehypoxanthine futalosine => 1,4-Dihydroxy-6-naphthoate. Cyclic dehypoxanthine futalosine <=> 1,4-Dihydroxy-6-naphthoate + Glycerone (R08589, EC 4.1.99.29). Catalysed by 5,8-dihydroxy-2-naphthoate synthase: NAMH_0274.

Further reactions
* 4-Hydroxybenzoate + all-trans-Polyprenyl diphosphate => 4-Hydroxy-3-polyprenylbenzoate. all-trans-Polyprenyl diphosphate + 4-Hydroxybenzoate <=> 4-Hydroxy-3-polyprenylbenzoate + Diphosphate (R05000, EC 2.5.1.39). Catalysed by 4-hydroxybenzoate polyprenyltransferase: NAMH_1410.
* 2-Methoxy-6-all-trans-polyprenyl-1,4-benzoquinol => 5-Methoxy-2-methyl-3-(all-trans-polyprenyl)benzene-1,4-diol. S-Adenosyl-L-methionine + 2-Methoxy-6-all-trans-polyprenyl-1,4-benzoquinol <=> S-Adenosyl-L-homocysteine + 5-Methoxy-2-methyl-3-(all-trans-polyprenyl)benzene-1,4-diol (R09737, EC 2.1.1.201). Catalysed by demethylmenaquinone methyltransferase / 2-methoxy-6-polyprenyl-1,4-benzoquinol methylase: NAMH_0741, NAMH_1538.
* Demethylmenaquinol => Menaquinol. Demethylmenaquinol + S-Adenosyl-L-methionine <=> Menaquinol + S-Adenosyl-L-homocysteine (R09736, EC 2.1.1.163). Catalysed by demethylmenaquinone methyltransferase / 2-methoxy-6-polyprenyl-1,4-benzoquinol methylase: NAMH_0741, NAMH_1538.
* 4-Hydroxy-3-polyprenylbenzoate => 2-Polyprenylphenol. 2-Polyprenylphenol + CO2 <=> 4-Hydroxy-3-polyprenylbenzoate (R04985, EC 4.1.1.98). Catalysed by 4-hydroxy-3-polyprenylbenzoate decarboxylase: NAMH_1077; flavin prenyltransferase: NAMH_0828.
* 6-Amino-6-deoxyfutalosine => Futalosine. 6-Amino-6-deoxyfutalosine + H2O <=> Futalosine + Ammonia (R10695, EC 3.5.4.40). Catalysed by aminodeoxyfutalosine deaminase: NAMH_1355.
* 2-Polyprenyl-6-methoxy-1,4-benzoquinone + S-Adenosyl-L-methionine <=> 2-Polyprenyl-3-methyl-6-methoxy-1,4-benzoquinone + S-Adenosyl-L-homocysteine (R08774). Catalysed by demethylmenaquinone methyltransferase / 2-methoxy-6-polyprenyl-1,4-benzoquinol methylase: NAMH_0741, NAMH_1538.

Modules complete in this genome
* Menaquinone biosynthesis, modified futalosine pathway (M00931)
